Pathway: Biosynthesis of unsaturated fatty acids - Bradyrhizobium guangzhouense
KEGG pathway bgz01040
Organism: Bradyrhizobium guangzhouense (Prokaryotes > Bacteria > Alphaproteobacteria > Bradyrhizobium)
Genes are placed on KEGG's reference pathway by orthology. The organism may not use every step.
Only part of this genome's gene assignments is listed here.
Class: Metabolism > Lipid metabolism

Reactions
Palmitoyl-CoA => Hexadecanoic acid. Palmitoyl-CoA + H2O <=> CoA + Hexadecanoic acid (R01274, EC 3.1.2.2, 3.1.2.20, 3.1.2.-). Catalysed by acyl-CoA thioesterase I: XH91_02290, XH91_25520; acyl-CoA thioesterase II: tesB (XH91_01415); acyl-CoA thioesterase: XH91_26945.
Stearoyl-CoA => Oleoyl-CoA. Stearoyl-CoA + 2 Ferrocytochrome b5 + Oxygen + 2 H+ <=> Oleoyl-CoA + 2 Ferricytochrome b5 + 2 H2O (R02222, EC 1.14.19.1). Catalysed by stearoyl-CoA desaturase (Delta-9 desaturase): XH91_17615, XH91_19610.
Palmitoyl-CoA => Palmitoleoyl-CoA. Palmitoyl-CoA + 2 Ferrocytochrome b5 + Oxygen + 2 H+ <=> Palmitoleoyl-CoA + 2 Ferricytochrome b5 + 2 H2O (R12173, EC 1.14.19.1). Catalysed by stearoyl-CoA desaturase (Delta-9 desaturase): XH91_17615, XH91_19610.
